Organism: Geodermatophilus normandii. Proteins placed by automatic annotation (unreviewed entries).

Sub-pathway: L-leucine from 3-methyl-2-oxobutanoate
Step 1 of 4: 2-isopropylmalate synthase (EC 2.3.3.13). Genes: leuA (JD79_00848, A0A317QEF4)
  3-methyl-2-oxobutanoate + acetyl-CoA + H2O = (2S)-2-isopropylmalate + CoA + H(+) [RHEA:21524]
Step 2 of 4: 3-isopropylmalate dehydratase (EC 4.2.1.33). Genes: leuC (JD79_02372, A0A317QJR3), leuD (JD79_02373, A0A317QK28)
  (2R,3S)-3-isopropylmalate = (2S)-2-isopropylmalate [RHEA:32287]
Step 3 of 4: 3-isopropylmalate dehydrogenase (EC 1.1.1.85). Genes: leuB (JD79_02350, A0A317QK08)
  (2R,3S)-3-isopropylmalate + NAD(+) = 4-methyl-2-oxopentanoate + CO2 + NADH [RHEA:32271]
Step 4 of 4: branched-chain-amino-acid transaminase (EC 2.6.1.42). Genes: JD79_02468 (A0A317QJX6)
  L-valine + 2-oxoglutarate = 3-methyl-2-oxobutanoate + L-glutamate [RHEA:24813]
  L-isoleucine + 2-oxoglutarate = (S)-3-methyl-2-oxopentanoate + L-glutamate [RHEA:24801]
  L-leucine + 2-oxoglutarate = 4-methyl-2-oxopentanoate + L-glutamate [RHEA:18321]

Pathway: L-leucine biosynthesis (amino-acid biosynthesis) in Geodermatophilus normandii.
